Organism: Caloramator E03, genome GCF_006016075.1 (Clostridia); 5 of 8 orthologous groups of one pathway present.

- PlsC, 1-acyl-sn-glycerol-3-phosphate acyltransferase (COG0204; EC 2.3.1.51): FDN13_RS02280 (WP_138978699.1, 192 aa), FDN13_RS13485 (WP_138980872.1, 234 aa)
  a 1-acyl-sn-glycero-3-phosphate + an acyl-CoA = a 1,2-diacyl-sn-glycero-3-phosphate + CoA
- CdsA, CDP-diglyceride synthetase (COG0575; EC 2.7.7.41): FDN13_RS00365 (WP_138978353.1, 266 aa)
  a 1,2-diacyl-sn-glycero-3-phosphate + CTP + H(+) = a CDP-1,2-diacyl-sn-glycerol + diphosphate
- Psd, Phosphatidylserine decarboxylase (COG0688; EC 4.1.1.65): FDN13_RS13425 (WP_138980861.1, 210 aa)
  a 1,2-diacyl-sn-glycero-3-phospho-L-serine + H(+) = a 1,2-diacyl-sn-glycero-3-phosphoethanolamine + CO2
- PgsA, Phosphatidylglycerophosphate synthase (COG0558; EC 2.7.8.5): FDN13_RS00490 (WP_138978377.1, 172 aa), FDN13_RS07980 (WP_138979716.1, 171 aa)
  a CDP-1,2-diacyl-sn-glycerol + sn-glycerol 3-phosphate = a 1,2-diacyl-sn-glycero-3-phospho-(1'-sn-glycero-3'-phosphate) + CMP + H(+)
- PgpB, Membrane-associated phospholipid phosphatase (COG0671; EC 3.1.3.27): FDN13_RS01005 (WP_138978471.1, 432 aa)
  a 1,2-diacyl-sn-glycero-3-phospho-(1'-sn-glycero-3'-phosphate) + H2O = a 1,2-diacyl-sn-glycero-3-phospho-(1'-sn-glycerol) + phosphate
Not found in this genome: PlsB (COG2937), Cls (COG1502), PgpA (COG1267)

Pathway or system: Phospholipid biosynthesis.
